Sec pathway in Natranaerofaba carboxydovora ANCO1

Genome GCF_022539405.1 (Clostridia); 7 of 9 orthologous groups present.

- SecA, Preprotein translocase subunit SecA (COG0653): ACONDI_RS12785 (WP_241078933.1, 877 aa)
- SecE, Preprotein translocase subunit SecE (COG0690): ACONDI_RS15065 (WP_241079351.1, 64 aa)
- SecG, Protein translocase subunit SecG (COG1314): ACONDI_RS00950 (WP_241079631.1, 73 aa)
- SecY, Preprotein translocase subunit SecY (COG0201): ACONDI_RS15235 (WP_241079381.1, 419 aa)
- Srp, Signal recognition particle GTPase Srp/Ffh (COG0541): ACONDI_RS04465 (WP_241080283.1, 448 aa)
- FtsY, Signal recognition particle GTPase FtsY (COG0552): ACONDI_RS04455 (WP_241080281.1, 305 aa)
- YidC, Membrane protein insertase Oxa1/YidC/SpoIIIJ (COG0706): ACONDI_RS14005 (WP_241079162.1, 230 aa)
Not found in this genome: SecB (COG1952), Oxa1 (COG1422)
